reactive oxygen species degradation

Organism: Malus domestica
Source: MdomesticaCyc enzyme list, placed on PMN pathways by enzyme name (computationally predicted pathway/genome database)

Identifier: DETOX1-PWY-1
Synonyms: removal of superoxide radicals
Pathway class: Reactive Oxygen Species Degradation
Sub-pathways: superoxide radicals degradation
Evidence in the reference record: computational

Reaction steps:
[superoxide radicals degradation]
1. 2 superoxide + 2 H+ => hydrogen peroxide + dioxygen (EC 1.15.1.1; SUPEROX-DISMUT-RXN; location: periplasm (sensu Gram-negative Bacteria), cytosol)
   enzyme: superoxide dismutase, encoded by MD01G1164700, MD01G1173700, MD03G1053000, MD03G1128900, MD04G1138000, MD07G1232200, MD07G1240700, MD11G1148200, MD11G1148300, MD11G1238800, MD12G1004800, MD12G1159900, MD12G1231600, MD12G1231900, MD13G1005800, MD14G1003300, MD16G1002100, MD00G1043500, MD00G1051500
2. 2 hydrogen peroxide => 2 H2O + dioxygen (EC 1.11.1.6, 1.11.1.21; CATAL-RXN; location: periplasm (sensu Gram-negative Bacteria), cytosol)
   enzyme: catalase, encoded by MD06G1008600, MD06G1008700, MD06G1009000
3. hydrogen peroxide + Fe2+ => hydroxyl radical + OH- + Fe3+ (RXN-12540; spontaneous)
   follows step 1
4. 2 glutathione + hydrogen peroxide => glutathione disulfide + 2 H2O (EC 1.11.1.9; GLUTATHIONE-PEROXIDASE-RXN)
   enzyme: glutathione peroxidase, encoded by MD03G1268500, MD04G1034400, MD06G1081300, MD06G1081400, MD06G1081500, MD06G1081600, MD08G1055100, MD09G1147100, MD11G1289300, MD12G1149900, MD14G1027000, MD14G1103200, MD14G1103300, MD14G1103400, MD15G1042100, MD17G1133600, MD17G1133700
   follows step 1

Genes (39): MD01G1164700, MD01G1173700, MD03G1053000, MD03G1128900, MD04G1138000, MD07G1232200, MD07G1240700, MD11G1148200, MD11G1148300, MD11G1238800, MD12G1004800, MD12G1159900, MD12G1231600, MD12G1231900, MD13G1005800, MD14G1003300, MD16G1002100, MD00G1043500, MD00G1051500, MD06G1008600, MD06G1008700, MD06G1009000, MD03G1268500, MD04G1034400, MD06G1081300, MD06G1081400, MD06G1081500, MD06G1081600, MD08G1055100, MD09G1147100, MD11G1289300, MD12G1149900, MD14G1027000, MD14G1103200, MD14G1103300, MD14G1103400, MD15G1042100, MD17G1133600, MD17G1133700
